# Cell cycle organisation > DNA replication > telomere replication > telomere integrity maintenance complex > component TEN1

Organism: Micromonas commoda
Source: MapMan bin assignment (PLAZA 5.0)

Genes assigned to this bin (1):
- MCO04G189

Identifier: 13.2.5.2.2
Parent bin: Cell cycle organisation > DNA replication > telomere replication > telomere integrity maintenance complex
